# Carbon fixation in photosynthetic organisms - Gloeothece verrucosa
KEGG pathway cyj00710
Organism: Gloeothece verrucosa (Prokaryotes > Bacteria > Cyanobacteriota > Gloeothece)
Derived from the reference map by orthology, which does not show that the pathway is active here.
Class: Metabolism > Energy metabolism

[Reductive pentose phosphate cycle (Calvin cycle) (module M00165, complete in this genome)]
1) CO2 + D-Ribulose 1,5-bisphosphate => 3-Phospho-D-glycerate. D-Ribulose 1,5-bisphosphate + CO2 + H2O <=> 2 3-Phospho-D-glycerate (R00024, EC 4.1.1.39). Catalysed by ribulose-bisphosphate carboxylase large chain: Cyan7822_2899; ribulose-bisphosphate carboxylase small chain: Cyan7822_2901.
2) 3-Phospho-D-glycerate => 3-Phospho-D-glyceroyl phosphate. ATP + 3-Phospho-D-glycerate <=> ADP + 3-Phospho-D-glyceroyl phosphate (R01512, EC 2.7.2.3). Catalysed by phosphoglycerate kinase: Cyan7822_1455.
3) 3-Phospho-D-glyceroyl phosphate => D-Glyceraldehyde 3-phosphate. D-Glyceraldehyde 3-phosphate + Orthophosphate + NAD+ <=> 3-Phospho-D-glyceroyl phosphate + NADH + H+ (R01061, EC 1.2.1.12, 1.2.1.59). Catalysed by glyceraldehyde 3-phosphate dehydrogenase (phosphorylating): Cyan7822_4423; glyceraldehyde-3-phosphate dehydrogenase (NAD(P)+) (phosphorylating): Cyan7822_4638. Alternatively: D-Glyceraldehyde 3-phosphate + Orthophosphate + NADP+ <=> 3-Phospho-D-glyceroyl phosphate + NADPH + H+ (R01063, EC 1.2.1.59). Catalysed by glyceraldehyde-3-phosphate dehydrogenase (NAD(P)+) (phosphorylating): Cyan7822_4638.
4) D-Glyceraldehyde 3-phosphate <=> Glycerone phosphate (R01015, EC 5.3.1.1). Catalysed by triosephosphate isomerase (TIM): Cyan7822_1688.
5) D-Glyceraldehyde 3-phosphate + Glycerone phosphate => D-Fructose 1,6-bisphosphate. D-Fructose 1,6-bisphosphate <=> Glycerone phosphate + D-Glyceraldehyde 3-phosphate (R01068, EC 4.1.2.13). Catalysed by fructose-bisphosphate aldolase, class II: Cyan7822_1659; fructose-bisphosphate aldolase, class I: Cyan7822_1612.
6) D-Fructose 1,6-bisphosphate => D-Fructose 6-phosphate. D-Fructose 1,6-bisphosphate + H2O <=> D-Fructose 6-phosphate + Orthophosphate (R00762, EC 3.1.3.11). Catalysed by fructose-1,6-bisphosphatase I: Cyan7822_4171; fructose-1,6-bisphosphatase II / sedoheptulose-1,7-bisphosphatase: Cyan7822_2919.
7) D-Fructose 6-phosphate + D-Glyceraldehyde 3-phosphate <=> D-Erythrose 4-phosphate + D-Xylulose 5-phosphate (R01067, EC 2.2.1.1). Catalysed by transketolase: Cyan7822_1076.
8) D-Erythrose 4-phosphate + Glycerone phosphate => Sedoheptulose 1,7-bisphosphate. Sedoheptulose 1,7-bisphosphate <=> Glycerone phosphate + D-Erythrose 4-phosphate (R01829, EC 4.1.2.13). Catalysed by fructose-bisphosphate aldolase, class II: Cyan7822_1659; fructose-bisphosphate aldolase, class I: Cyan7822_1612.
9) From the product of step 7: D-Erythrose 4-phosphate + D-Fructose 6-phosphate => Sedoheptulose 7-phosphate + D-Glyceraldehyde 3-phosphate. Sedoheptulose 7-phosphate + D-Glyceraldehyde 3-phosphate <=> D-Erythrose 4-phosphate + D-Fructose 6-phosphate (R08575, EC 2.2.1.2). Catalysed by transaldolase: Cyan7822_5424, Cyan7822_4172.
10) From the product of step 8: Sedoheptulose 1,7-bisphosphate => Sedoheptulose 7-phosphate. Sedoheptulose 1,7-bisphosphate + H2O <=> Sedoheptulose 7-phosphate + Orthophosphate (R01845, EC 3.1.3.11, 3.1.3.37). Catalysed by fructose-1,6-bisphosphatase II / sedoheptulose-1,7-bisphosphatase: Cyan7822_2919.
11) Sedoheptulose 7-phosphate + D-Glyceraldehyde 3-phosphate <=> D-Ribose 5-phosphate + D-Xylulose 5-phosphate (R01641, EC 2.2.1.1). Catalysed by transketolase: Cyan7822_1076.
12) D-Ribose 5-phosphate <=> D-Ribulose 5-phosphate (R01056, EC 5.3.1.6). Catalysed by ribose 5-phosphate isomerase A: Cyan7822_0018.
13) From the product of step 11: D-Xylulose 5-phosphate => D-Ribulose 5-phosphate. D-Ribulose 5-phosphate <=> D-Xylulose 5-phosphate (R01529, EC 5.1.3.1). Catalysed by ribulose-phosphate 3-epimerase: Cyan7822_0124.
14) D-Ribulose 5-phosphate => D-Ribulose 1,5-bisphosphate. ATP + D-Ribulose 5-phosphate <=> ADP + D-Ribulose 1,5-bisphosphate (R01523, EC 2.7.1.19). Catalysed by phosphoribulokinase: Cyan7822_0374, Cyan7822_4085.

[CAM (Crassulacean acid metabolism), dark (module M00168, complete in this genome)]
1) Phosphoenolpyruvate + CO2 => Oxaloacetate. Orthophosphate + Oxaloacetate <=> H2O + Phosphoenolpyruvate + CO2 (R00345, EC 4.1.1.31). Catalysed by phosphoenolpyruvate carboxylase: Cyan7822_2645.
2) Oxaloacetate => (S)-Malate. (S)-Malate + NAD+ <=> Oxaloacetate + NADH + H+ (R00342, EC 1.1.1.37). Catalysed by malate dehydrogenase: Cyan7822_3004.

[Further reactions]
* Oxaloacetate => Phosphoenolpyruvate. ATP + Oxaloacetate <=> ADP + Phosphoenolpyruvate + CO2 (R00341, EC 4.1.1.49). Catalysed by phosphoenolpyruvate carboxykinase (ATP): Cyan7822_5417.

[Modules complete in this genome]
* CAM (Crassulacean acid metabolism), dark (M00168)
* Reductive pentose phosphate cycle (Calvin cycle) (M00165)
